heptaprenyl diphosphate biosynthesis

Organism: Bacillus subtilis 168
Source: BsubCyc 2.6
This pathway was predicted computationally in this organism.

Identifier: PWY-5807
Pathway class: Polyprenyl Biosynthesis
Part of: superpathway of menaquinol-7 biosynthesis
Linked pathways: (2E,6E)-farnesyl diphosphate -> trans, trans-farnesyl diphosphate biosynthesis
Evidence: computational

Reaction steps:
1. (2E,6E)-farnesyl diphosphate + 4 isopentenyl diphosphate => all-trans-heptaprenyl diphosphate + 4 diphosphate (EC 2.5.1.30; TRANS-HEXAPRENYLTRANSTRANSFERASE-RXN)
   enzyme: heptaprenyl diphosphate synthase, encoded by hepT (BSU22740) + hepS (BSU22760)

Genes (2): hepT, hepS
